Alternate Carbon Metabolism in Oceanibacterium hippocampi CECT 7691
Subsystem of EMBL GEMs Oceanibacterium hippocampi CECT 7691, a genome-scale metabolic model of Oceanibacterium hippocampi CECT 7691. It holds 87 reactions and 88 genes.
The model file names no subsystems; reactions are grouped by the subsystem or pathway that their identifiers have in BiGG, VMH, KEGG or MetaCyc, so a group may be only a fragment of its pathway.

1. 2hh24dd hydratase
   H2O + 2-Hydroxyhepta-2-4-dienedioate → 2,4-Dihydroxyhept-2-enedioate  (cytosol)
   Genes: WP_085884678.1

2. 2,4-dihydroxyhept-2-ene-1,7-dioic acid aldolase, EC 4.1.2.52
   2,4-Dihydroxyhept-2-enedioate → Pyruvate + Succinic semialdehyde  (cytosol)
   Genes: WP_085884677.1 or (WP_085884677.1 and WP_085884889.1)

3. Methylisocitrate lyase, EC 4.1.3.30
   Methylisocitrate ⇌ Pyruvate + Succinate  (cytosol)
   Genes: WP_085884725.1

4. 3-oxoacid CoA-transferase (Succinyl-CoA: 3-methylbutanoate)
   Succinyl-CoA + 3-Methylbutanoic acid ⇌ Succinate + Isovaleryl-CoA  (cytosol)
   Genes: WP_085885192.1

5. 4-methyl-2-oxopentaoate dehydrogenase (ferredoxin)
   4-Methyl-2-oxopentanoate + CoA + Ferredoxin (oxidized form 4:2) ⇌ CO2 + H+ + Isovaleryl-CoA + Ferredoxin (reduced form 4:2)  (cytosol)

6. 3-methyl-2-oxopentanoate dehydrogenase (ferredoxin)
   (S)-3-Methyl-2-oxopentanoate + CoA + Ferredoxin (oxidized form 4:2) ⇌ CO2 + H+ + 2-Methylbutanoyl-CoA + Ferredoxin (reduced form 4:2)  (cytosol)

7. 3-hydroxycinnamate hydroxylase, EC 1.14.13.127
   3-hydroxycinnamic acid + H+ + NADH + O2 → 2,3-dihydroxicinnamic acid + H2O + NAD+  (cytosol)
   Genes: WP_085885742.1

8. 2,3-dihydroxycinnamate 1,2-dioxygenase, EC 1.13.11.16
   2,3-dihydroxicinnamic acid + O2 → H+ + 2-hydroxy-6-ketononatrienedioate  (cytosol)

9. 2-hydroxy-6-ketononotrienedioate hydrolase, EC 3.7.1.14
   H2O + 2-hydroxy-6-ketononatrienedioate → Fumarate + H+ + 2-Oxopent-4-enoate  (cytosol)
   Genes: WP_085884782.1 or WP_085884860.1

10. 2-oxopent-4-enoate hydratase, EC 4.2.1.80
   H2O + 2-Oxopent-4-enoate → 4-Hydroxy-2-oxopentanoate  (cytosol)
   Genes: WP_085884678.1 or WP_085885042.1

11. 3-(3-hydroxy-phenyl)propionate hydroxylase, EC 1.14.13.127
   3-(3-hydroxy-phenyl)propionate + H+ + NADH + O2 → 3-(2,3-Dihydroxyphenyl)propanoate + H2O + NAD+  (cytosol)
   Genes: WP_085885742.1

12. 2,3-dihydroxypheylpropionate 1,2-dioxygenase, EC 1.13.11.16
   3-(2,3-Dihydroxyphenyl)propanoate + O2 → H+ + 2-Hydroxy-6-oxonona-2,4-diene-1,9-dioate  (cytosol)

13. 2-hydroxy-6-ketonona-2,4-dienedioic acid hydrolase, EC 3.7.1.14
   H2O + 2-Hydroxy-6-oxonona-2,4-diene-1,9-dioate → H+ + 2-Oxopent-4-enoate + Succinate  (cytosol)
   Genes: WP_085884782.1 or WP_085884860.1

14. 5-dehydro-D-gluconate reductase, EC 1.1.1.69
   5-Dehydro-D-gluconate + H+ + NADPH ⇌ D-Gluconate + NADP+  (cytosol)
   Genes: WP_085884425.1

15. Arabinose-5-phosphate isomerase, EC 5.3.1.13
   D-Ribulose 5-phosphate ⇌ D-Arabinose 5-phosphate  (cytosol)
   Genes: WP_085881952.1

16. N-acetylmuramate 6-phosphate hydrolase, EC 4.2.1.126
   N-acetylmuramate 6-phosphate + H2O → N-Acetyl-D-glucosamine 6-phosphate + D-Lactate  (cytosol)

17. N-acetylglucosamine-6-phosphate deacetylase, EC 3.5.1.25
   N-Acetyl-D-glucosamine 6-phosphate + H2O → Acetate + D-Glucosamine 6-phosphate  (cytosol)
   Genes: WP_085885341.1

18. N-acetylmannosamine 6-phosphate epimerase, EC 5.1.3.9
   N-Acetyl-D-mannosamine 6-phosphate ⇌ N-Acetyl-D-glucosamine 6-phosphate  (cytosol)

19. N-Acetylneuraminate lyase, EC 4.1.3.3
   N-Acetylneuraminate → N-Acetyl-D-mannosamine + Pyruvate  (cytosol)

20. N-acetyl-D-mannosamine kinase, EC 2.7.1.60
   N-Acetyl-D-mannosamine + ATP → N-Acetyl-D-mannosamine 6-phosphate + ADP + H+  (cytosol)
   Genes: WP_085881902.1

21. Alcohol dehydrogenase (methanol), EC 1.1.1.244
   Methanol + NAD+ ⇌ Formaldehyde + H+ + NADH  (cytosol)
   Genes: WP_085882631.1

22. Alcohol dehydrogenase (glycerol), EC 1.1.1.72
   D-Glyceraldehyde + H+ + NADH ⇌ Glycerol + NAD+  (cytosol)
   Genes: WP_085882960.1 or WP_085883387.1

23. Glycerol kinase, EC 2.7.1.30
   ATP + Glycerol → ADP + Glycerol 3-phosphate + H+  (cytosol)
   Genes: WP_085883332.1

24. Alcohol dehydrogenase (butanol), EC 1.1.1, 1.1.1.-
   NAD+ + Butanol ⇌ Butanal + H+ + NADH  (cytosol)
   Genes: WP_085882631.1 or WP_085882960.1

25. Aldehyde dehydrogenase (butanal, NAD)
   Butanal + H2O + NAD+ → Butyrate (n-C4:0) + 2 H+ + NADH  (cytosol)
   Genes: WP_085885104.1

26. Aldehyde dehydrogenase (phenylacetaldehyde, NAD), EC 1.2.1.5
   H2O + NAD+ + Phenylacetaldehyde ⇌ 2 H+ + NADH + Phenylacetic acid  (cytosol)
   Genes: WP_085884183.1

27. Phenylacetate-CoA ligase, EC 6.2.1.30
   ATP + CoA + Phenylacetic acid → AMP + Phenylacetyl-CoA + Diphosphate  (cytosol)
   Genes: WP_085883431.1 or WP_085885191.1 or WP_085885743.1

28. Ring 1,2-phenylacetyl-CoA epoxidase (NADPH)
   H+ + NADPH + O2 + Phenylacetyl-CoA → H2O + NADP+ + Ring 1,2-epoxyphenylacetyl-CoA  (cytosol)

29. Ring 1,2-epoxyphenylacetyl-CoA isomerase (oxepin-CoA forming)
   Ring 1,2-epoxyphenylacetyl-CoA ⇌ 2-oxepin-2(3H)-ylideneacetyl-CoA  (cytosol)
   Genes: WP_085885745.1

30. Oxepin-CoA hydrolase/ 3-oxo-5,6-dehydrosuberyl-CoA semialdehyde dehydrogenase (NADP+)
   2-oxepin-2(3H)-ylideneacetyl-CoA + 2 H2O + NADP+ → 3-oxo-5,6-dehydrosuberyl-CoA + 2 H+ + NADPH  (cytosol)
   Genes: WP_085884501.1

31. 3-oxo-5,6-dehydrosuberyl-CoA thiolase, EC 2.3.1.223
   3-oxo-5,6-dehydrosuberyl-CoA + CoA → 2,3-dehydroadipyl-CoA + Acetyl-CoA  (cytosol)
   Genes: WP_085882225.1 and WP_085885745.1

32. 2,3-dehydroadipyl-CoA hydratase, EC 4.2.1.17
   2,3-dehydroadipyl-CoA + H2O ⇌ (3S)-3-Hydroxyadipyl-CoA  (cytosol)
   Genes: WP_085882756.1 or WP_085884206.1

33. 3-hydroxyadipyl-CoA dehydrogenase (NAD+), EC 1.1.1.35
   (3S)-3-Hydroxyadipyl-CoA + NAD+ ⇌ H+ + NADH + 3-Oxoadipyl-CoA  (cytosol)
   Genes: WP_085881944.1

34. L-fucose isomerase, EC 5.3.1.3
   D Arabinose ⇌ D-Ribulose  (cytosol)
   Genes: WP_085881795.1

35. L-arabinose isomerase, EC 5.3.1.4
   L-Arabinose ⇌ L-Ribulose  (cytosol)

36. L-ribulokinase (L-ribulose), EC 2.7.1.16
   ATP + L-Ribulose → ADP + H+ + L-Ribulose 5-phosphate  (cytosol)

37. L-ribulose-phosphate 4-epimerase, EC 5.1.3.4
   L-Ribulose 5-phosphate ⇌ D-Xylulose 5-phosphate  (cytosol)
   Genes: WP_085884366.1 or WP_085885532.1

38. 3,5-cyclic-nucleotide phosphodiesterase
   H2O + Cyclic diguanosine monophosphate → H+ + 5-Phosphoguanylyl(3->5)guanosine  (cytosol)
   Genes: WP_085881868.1 or WP_085881900.1 or WP_085882214.1 or WP_085882220.1 or WP_085883693.1 or WP_085884636.1

39. D(-)-tartrate dehydratase, EC 4.2.1.81
   D-tartrate → H2O + Oxaloacetate  (cytosol)
   Genes: WP_085884622.1

40. 2-methylcitrate synthase, EC 2.3.3.5
   H2O + Oxaloacetate + Propanoyl-CoA → 2-Methylcitrate + CoA + H+  (cytosol)

41. 2-methylcitrate dehydratase, EC 4.2.1.79
   2-Methylcitrate → Cis-2-Methylaconitate + H2O  (cytosol)

42. 2-methylisocitrate dehydratase, EC 4.2.1.99
   Cis-2-Methylaconitate + H2O ⇌ Methylisocitrate  (cytosol)
   Genes: WP_085881644.1

43. Formyl-CoA Transferase, EC 2.8.3.16
   Formyl-CoA + Oxalate ⇌ Formate + Oxalyl-CoA  (cytosol)
   Genes: WP_085882305.1 or WP_085884334.1 or WP_085885507.1

44. Fructose-1-phosphate kinase, EC 2.7.1.56
   ATP + D-Fructose 1-phosphate → ADP + D-Fructose 1,6-bisphosphate + H+  (cytosol)

45. Glycerol-2-phosphate phosphatase, EC 3.1.3.19
   Glycerol 2-phosphate + H2O → Glycerol + Phosphate  (cytosol)
   Genes: WP_085884943.1

46. Glucarate dehydratase, EC 4.2.1.40
   D-Glucarate → 5-Dehydro-4-deoxy-D-glucarate + H2O  (cytosol)

47. 5-dehydro-4-deoxyglucarate aldolase, EC 4.1.2.20
   5-Dehydro-4-deoxy-D-glucarate → 2-Hydroxy-3-oxopropanoate + Pyruvate  (cytosol)
   Genes: WP_085881465.1

48. Hydroxypyruvate isomerase, EC 5.3.1.22
   Hydroxypyruvate ⇌ 2-Hydroxy-3-oxopropanoate  (cytosol)
   Genes: WP_085882748.1

49. Tartronate semialdehyde reductase, EC 1.1.1.60
   2-Hydroxy-3-oxopropanoate + H+ + NADH ⇌ (R)-Glycerate + NAD+  (cytosol)
   Genes: WP_085883111.1 or WP_085884766.1

50. Hydroxypyruvate reductase (NADH), EC 1.1.1.81
   H+ + Hydroxypyruvate + NADH → (R)-Glycerate + NAD+  (cytosol)
   Genes: WP_085881755.1 or WP_085882013.1 or WP_085884752.1 or WP_085884905.1

51. Hydroxypyruvate reductase (NADPH), EC 1.1.1.81
   H+ + Hydroxypyruvate + NADPH → (R)-Glycerate + NADP+  (cytosol)
   Genes: WP_085882013.1

52. Lactaldehyde dehydrogenase, EC 1.2.1.22
   H2O + L-Lactaldehyde + NAD+ → 2 H+ + L-Lactate + NADH  (cytosol)
   Genes: WP_085883387.1 or WP_085884374.1 or WP_085884385.1 or WP_085885104.1

53. Lacaldehyde reductase (S-propane-1,2-diol forming), EC 1.1.1.77
   H+ + L-Lactaldehyde + NADH ⇌ (S)-Propane-1,2-diol + NAD+  (cytosol)
   Genes: WP_085883985.1

54. Malate decarboxylating oxidoreductase (decarboxylating), EC 1.1.1.83
   D-Malate + NAD+ → CO2 + NADH + Pyruvate  (cytosol)
   Genes: WP_085884280.1

55. Methylmalonyl-CoA mutase
   Succinyl-CoA → (S)-Methylmalonyl-CoA  (cytosol)
   Genes: WP_085882134.1

56. Methylmalonyl-CoA decarboxylase, EC 4.1.1.9
   H+ + (S)-Methylmalonyl-CoA → CO2 + Propanoyl-CoA  (cytosol)

57. Phosphate acetyltransferase, EC 2.3.1.8
   Phosphate + Propanoyl-CoA → CoA + Propanoyl phosphate  (cytosol)

58. Propionate kinase, EC 2.7.2.15
   ADP + Propanoyl phosphate ⇌ ATP + Propionate (n-C3:0)  (cytosol)
   Genes: WP_085883920.1 or WP_085884347.1

59. Acetate-CoA ligase (ADP-forming), EC 6.2.1.13
   ATP + CoA + Propionate (n-C3:0) → ADP + Phosphate + Propanoyl-CoA  (cytosol)
   Genes: WP_085881667.1

60. Methylmalonyl-CoA epimerase, EC 5.1.99.1
   (R)-Methylmalonyl-CoA ⇌ (S)-Methylmalonyl-CoA  (cytosol)
   Genes: WP_085883638.1 or WP_085883964.1

61. Methylmalonyl-CoA mutase, EC 5.4.99.2
   Succinyl-CoA → (R)-Methylmalonyl-CoA  (cytosol)
   Genes: WP_085882134.1 or (WP_085885839.1 and WP_085885840.1)

62. Phosphoglycolate phosphatase, EC 3.1.3.18
   2-Phosphoglycolate + H2O → Glycolate + Phosphate  (cytosol)
   Genes: WP_085882468.1 or WP_085883821.1

63. Glycolate oxidase
   Glycolate + Ubiquinone-8 → Glyoxylate + Ubiquinol-8  (cytosol)
   Genes: (WP_085882608.1 and WP_085882609.1) or (WP_085882608.1 and WP_085882609.1 and WP_085882610.1)

64. Glycolate oxidase
   Glycolate + Menaquinone 8 → Glyoxylate + Menaquinol 8  (cytosol)
   Genes: (WP_085882608.1 and WP_085882609.1) or (WP_085882608.1 and WP_085882609.1 and WP_085882610.1)

65. Glycolate oxidase
   2-Demethylmenaquinone 8 + Glycolate → 2-Demethylmenaquinol 8 + Glyoxylate  (cytosol)
   Genes: (WP_085882608.1 and WP_085882609.1) or (WP_085882608.1 and WP_085882609.1 and WP_085882610.1)

66. Phosphoglucomutase, EC 5.4.2.5
   D-Glucose 1-phosphate ⇌ D-Glucose 6-phosphate  (cytosol)
   Genes: WP_085885040.1

67. Alpha,alpha-trehalose-phosphate synthase (UDP-forming), EC 2.4.1.15
   D-Glucose 6-phosphate + UDPglucose → H+ + Alpha,alpha'-Trehalose 6-phosphate + UDP  (cytosol)
   Genes: WP_085883918.1

68. Trehalose-phosphatase, EC 3.1.3.12
   H2O + Alpha,alpha'-Trehalose 6-phosphate → Phosphate + Trehalose  (cytosol)
   Genes: WP_085883918.1 or WP_085883920.1

69. Maltose trehalose isomerase, EC 5.4.99.16
   Trehalose ⇌ Maltose  (cytosol)

70. Phosphomannomutase, EC 5.4.2.8
   D-Mannose 1-phosphate ⇌ D-Mannose 6-phosphate  (cytosol)
   Genes: WP_085882971.1

71. Mannose 6-phosphate phosphatase
   H2O + D-Mannose 6-phosphate → D-Mannose + Phosphate  (cytosol)
   Genes: WP_085882471.1

72. Hexokinase (D-mannose:ATP), EC 2.7.1.7
   ATP + D-Mannose → ADP + H+ + D-Mannose 6-phosphate  (cytosol)

73. Phosphopentomutase, EC 5.4.2, 5.4.2.2, 5.4.2.7
   Alpha-D-Ribose 1-phosphate ⇌ Alpha-D-Ribose 5-phosphate  (cytosol)
   Genes: WP_085885106.1

74. Phosphopentomutase 2 (deoxyribose), EC 5.4.2.7
   2-Deoxy-D-ribose 1-phosphate ⇌ 2-Deoxy-D-ribose 5-phosphate  (cytosol)
   Genes: WP_085885106.1

75. Deoxyribose-phosphate aldolase, EC 4.1.2.4
   2-Deoxy-D-ribose 5-phosphate → Acetaldehyde + Glyceraldehyde 3-phosphate  (cytosol)
   Genes: WP_085885103.1

76. Aldehyde dehydrogenase (acetaldehyde, NAD), EC 1.2.1.5
   Acetaldehyde + H2O + NAD+ → Acetate + 2 H+ + NADH  (cytosol)
   Genes: WP_085882961.1 or WP_085883072.1 or WP_085883909.1 or WP_085884183.1 or WP_085884254.1 or WP_085884385.1 or WP_085885104.1 or WP_085885217.1

77. Ribokinase, EC 2.7.1.15
   ATP + D-Ribose → ADP + H+ + Alpha-D-Ribose 5-phosphate  (cytosol)
   Genes: WP_085883753.1

78. Taurine dioxygenase, EC 1.14.11.17
   2-Oxoglutarate + O2 + Taurine → Aminoacetaldehyde + CO2 + H+ + Sulfite + Succinate  (cytosol)
   Genes: WP_085884828.1

79. Alpha,alpha-trehalase (periplasm), EC 3.2.1.28
   H2O + Trehalose → 2 D-Glucose  (periplasm)

80. UDPglucose 4-epimerase, EC 5.1.3.2
   UDPglucose ⇌ UDPgalactose  (cytosol)
   Genes: WP_085882774.1 or WP_085884150.1 or WP_085884516.1

81. Xylose isomerase, EC 5.3.1.5
   D-Xylose ⇌ D-Xylulose  (cytosol)

82. Xylulokinase, EC 2.7.1.17
   ATP + D-Xylulose → ADP + H+ + D-Xylulose 5-phosphate  (cytosol)
   Genes: WP_085882679.1

83. Xylose isomerase, EC 5.3.1.5
   D-Glucose ⇌ D-Fructose  (cytosol)

84. Gamma-glutamyl-gamma aminobutyric acid dehydrogenase, EC 1.2.1.-
   Gamma-glutamyl-gamma-butyraldehyde + H2O + NADP+ ⇌ Gamma-glutamyl-gamma aminobutyric acid + 2 H+ + NADPH  (cytosol)
   Genes: WP_085884385.1

85. Gamma-glutamyl-gamma-aminobutyric acid hydrolase, EC 3.5.1.94
   Gamma-glutamyl-gamma aminobutyric acid + H2O → 4-Aminobutanoate + L-Glutamate  (cytosol)
   Genes: WP_085881690.1

86. Gamma glutamyl putrescine synthase, EC 6.3.1.11
   ATP + L-Glutamate + Putrescine → ADP + Gamma-glutamyl-putrescine + H+ + Phosphate  (cytosol)
   Genes: WP_085881911.1

87. Gamma glutamyl putrescine oxidase
   Gamma-glutamyl-putrescine + H2O + O2 → Gamma-glutamyl-gamma-butyraldehyde + Hydrogen peroxide + Ammonium  (cytosol)
   Genes: WP_085884883.1

Genes: WP_085884678.1, WP_085885742.1, WP_085884425.1, WP_085881952.1, WP_085881667.1, WP_085885341.1, WP_085882631.1, WP_085882960.1, WP_085883387.1, WP_085884183.1, WP_085882961.1, WP_085883072.1, WP_085883909.1, WP_085884254.1, WP_085884385.1, WP_085885104.1, WP_085885217.1, WP_085881902.1, WP_085881795.1, WP_085881868.1, WP_085881900.1, WP_085882214.1, WP_085882220.1, WP_085883693.1, WP_085884636.1, WP_085882756.1, WP_085884206.1, WP_085884677.1, WP_085884889.1, WP_085885103.1, WP_085884622.1, WP_085882305.1, WP_085884334.1, WP_085885507.1, WP_085884943.1, WP_085881690.1, WP_085884883.1, WP_085881911.1, WP_085881465.1, WP_085882608.1, WP_085882609.1, WP_085882610.1, WP_085883332.1, WP_085881944.1, WP_085884782.1, WP_085884860.1, WP_085882748.1, WP_085881755.1, WP_085882013.1, WP_085884752.1, WP_085884905.1, WP_085884374.1, WP_085883985.1, WP_085884280.1, WP_085884725.1, WP_085881644.1, WP_085883638.1, WP_085883964.1, WP_085882134.1, WP_085885839.1, WP_085885840.1, WP_085882471.1, WP_085885192.1, WP_085885042.1, WP_085884501.1, WP_085882225.1, WP_085885745.1, WP_085883431.1, WP_085885191.1, WP_085885743.1, WP_085882468.1, WP_085883821.1, WP_085885040.1, WP_085882971.1, WP_085883920.1, WP_085884347.1, WP_085885106.1, WP_085883753.1, WP_085884366.1, WP_085885532.1, WP_085884828.1, WP_085883918.1, WP_085883111.1, WP_085884766.1, WP_085882774.1, WP_085884150.1, WP_085884516.1, WP_085882679.1